Glycerophospholipid metabolism in Oceanicola litoreus DSM 29440
Subsystem of EMBL GEMs Oceanicola litoreus DSM 29440, a genome-scale metabolic model of Oceanicola litoreus DSM 29440. It holds 121 reactions and 19 genes.
The model file names no subsystems; reactions are grouped by the subsystem or pathway that their identifiers have in BiGG, VMH, KEGG or MetaCyc, so a group may be only a fragment of its pathway.

1. 2-acyl-glycerophospho-ethanolamine acyltransferase (n-C14:0) (2AGPEAT140)
   2-Acyl-sn-glycero-3-phosphoethanolamine (n-C14:0) + ATP + Tetradecanoate (n-C14:0) → AMP + Phosphatidylethanolamine (ditetradecanoyl, n-C14:0) + Diphosphate  (cytosol)
   Genes: WP_074258180.1

2. 2-acyl-glycerophospho-ethanolamine acyltransferase (n-C16:1) (2AGPEAT161)
   2-Acyl-sn-glycero-3-phosphoethanolamine (n-C16:1) + ATP + Hexadecenoate (n-C16:1) → AMP + Phosphatidylethanolamine (dihexadec-9enoyl, n-C16:1) + Diphosphate  (cytosol)
   Genes: WP_074258180.1

3. Acyl-(acyl carrier protein):phosphate acyltransferase (C12:0) (ACPPAT120)
   Dodecanoyl-ACP (n-C12:0ACP) + H+ + Phosphate → Acyl carrier protein + Dodecanoly-phosphate (n-C12:0)  (cytosol)
   Genes: WP_074257626.1 or (WP_074255369.1 and WP_074257626.1)

4. Acyl-phosphate:glycerol-3-phosphate acyltransferase (C12:0) (APG3PAT120)
   Dodecanoly-phosphate (n-C12:0) + Glycerol 3-phosphate → 1-dodecanoyl-sn-glycerol 3-phosphate + H+ + Phosphate  (cytosol)
   Genes: WP_074257194.1

5. 1-tetradecanoyl-sn-glycerol 3-phosphate O-acyltransferase (n-C12:0) (AGPAT120), EC 2.3.1.51
   1-dodecanoyl-sn-glycerol 3-phosphate + Dodecanoyl-ACP (n-C12:0ACP) → Acyl carrier protein + 1,2-didodecanoyl-sn-glycerol 3-phosphate  (cytosol)
   Genes: WP_074254274.1 or WP_074258180.1

6. CDP-diacylglycerol synthetase (n-C12:0) (DASYN120), EC 2.7.7.41
   CTP + H+ + 1,2-didodecanoyl-sn-glycerol 3-phosphate → CDP-1,2-didodecanoylglycerol + Diphosphate  (cytosol)
   Genes: WP_074255487.1 or WP_074258179.1

7. Phosphatidylglycerol synthase (n-C12:0) (PGSA120), EC 2.7.8.5
   CDP-1,2-didodecanoylglycerol + Glycerol 3-phosphate → CMP + H+ + Phosphatidylglycerophosphate (didodecanoyl, n-C12:0)  (cytosol)
   Genes: WP_074257205.1

8. Phosphatidylglycerol phosphate phosphatase (n-C14:0) (PGPP120), EC 3.1.3.27
   H2O + Phosphatidylglycerophosphate (didodecanoyl, n-C12:0) → Phosphatidylglycerol (didodecanoyl, n-C12:0) + Phosphate  (cytosol)
   Genes: WP_074255567.1

9. Acyl-(acyl carrier protein):phosphate acyltransferase (C14:0) (ACPPAT140)
   H+ + Myristoyl-ACP (n-C14:0ACP) + Phosphate → Acyl carrier protein + Tetradecanoyl-phosphate (n-C14:0)  (cytosol)
   Genes: WP_074257626.1 or (WP_074255369.1 and WP_074257626.1)

10. Acyl-phosphate:glycerol-3-phosphate acyltransferase (C14:0) (APG3PAT140)
   Glycerol 3-phosphate + Tetradecanoyl-phosphate (n-C14:0) → 1-tetradecanoyl-sn-glycerol 3-phosphate + H+ + Phosphate  (cytosol)
   Genes: WP_074257194.1

11. 1-tetradecanoyl-sn-glycerol 3-phosphate O-acyltransferase (n-C14:0) (AGPAT140), EC 2.3.1.51
   1-tetradecanoyl-sn-glycerol 3-phosphate + Myristoyl-ACP (n-C14:0ACP) → Acyl carrier protein + 1,2-ditetradecanoyl-sn-glycerol 3-phosphate  (cytosol)
   Genes: WP_074254274.1 or WP_074258180.1

12. CDP-diacylglycerol synthetase (n-C14:0) (DASYN140), EC 2.7.7.41
   CTP + H+ + 1,2-ditetradecanoyl-sn-glycerol 3-phosphate → CDP-1,2-ditetradecanoylglycerol + Diphosphate  (cytosol)
   Genes: WP_074255487.1 or WP_074258179.1

13. Phosphatidylglycerol synthase (n-C14:0) (PGSA140)
   CDP-1,2-ditetradecanoylglycerol + Glycerol 3-phosphate → CMP + H+ + Phosphatidylglycerophosphate (ditetradecanoyl, n-C14:0)  (cytosol)
   Genes: WP_074257205.1

14. Phosphatidylglycerol phosphate phosphatase (n-C14:0) (PGPP140)
   H2O + Phosphatidylglycerophosphate (ditetradecanoyl, n-C14:0) → Phosphatidylglycerol (ditetradecanoyl, n-C14:0) + Phosphate  (cytosol)
   Genes: WP_074255567.1

15. Acyl-(acyl carrier protein):phosphate acyltransferase (C14:1) (ACPPAT141)
   H+ + Phosphate + Cis-tetradec-7-enoyl-[acyl-carrier protein] (n-C14:1) → Acyl carrier protein + Tetradecanoyl-phosphate (n-C14:1)  (cytosol)
   Genes: WP_074257626.1 or (WP_074255369.1 and WP_074257626.1)

16. Acyl-phosphate:glycerol-3-phosphate acyltransferase (C14:1) (APG3PAT141)
   Glycerol 3-phosphate + Tetradecanoyl-phosphate (n-C14:1) → 1-tetradec-7-enoyl-sn-glycerol 3-phosphate + H+ + Phosphate  (cytosol)
   Genes: WP_074257194.1

17. 1-tetradec-7-enoyl-sn-glycerol 3-phosphate O-acyltransferase (n-C14:1) (AGPAT141), EC 2.3.1.51
   1-tetradec-7-enoyl-sn-glycerol 3-phosphate + Cis-tetradec-7-enoyl-[acyl-carrier protein] (n-C14:1) → Acyl carrier protein + 1,2-ditetradec-7-enoyl-sn-glycerol 3-phosphate  (cytosol)
   Genes: WP_074258180.1

18. CDP-diacylglycerol synthetase (n-C14:1) (DASYN141), EC 2.7.7.41
   CTP + H+ + 1,2-ditetradec-7-enoyl-sn-glycerol 3-phosphate → CDP-1,2-ditetradec-7-enoylglycerol + Diphosphate  (cytosol)
   Genes: WP_074255487.1 or WP_074258179.1

19. Phosphatidylglycerol synthase (n-C14:1) (PGSA141)
   CDP-1,2-ditetradec-7-enoylglycerol + Glycerol 3-phosphate → CMP + H+ + Phosphatidylglycerophosphate (ditetradec-7-enoyl, n-C14:1)  (cytosol)
   Genes: WP_074257205.1

20. Phosphatidylglycerol phosphate phosphatase (n-C14:1) (PGPP141)
   H2O + Phosphatidylglycerophosphate (ditetradec-7-enoyl, n-C14:1) → Phosphatidylglycerol (ditetradec-7-enoyl, n-C14:1) + Phosphate  (cytosol)
   Genes: WP_074255567.1

21. Acyl-(acyl carrier protein):phosphate acyltransferase (C16:0) (ACPPAT160)
   H+ + Palmitoyl-ACP (n-C16:0ACP) + Phosphate → Acyl carrier protein + Hexadecanoyl-phosphate (n-C16:0)  (cytosol)
   Genes: WP_074257626.1 or (WP_074255369.1 and WP_074257626.1)

22. Acyl-phosphate:glycerol-3-phosphate acyltransferase (C16:0) (APG3PAT160)
   Glycerol 3-phosphate + Hexadecanoyl-phosphate (n-C16:0) → 1-hexadecanoyl-sn-glycerol 3-phosphate + H+ + Phosphate  (cytosol)
   Genes: WP_074257194.1

23. 1-hexadecanoyl-sn-glycerol 3-phosphate O-acyltransferase (n-C16:0) (AGPAT160), EC 2.3.1.51
   1-hexadecanoyl-sn-glycerol 3-phosphate + Palmitoyl-ACP (n-C16:0ACP) → Acyl carrier protein + 1,2-dihexadecanoyl-sn-glycerol 3-phosphate  (cytosol)
   Genes: WP_074254274.1 or WP_074258180.1

24. CDP-diacylglycerol synthetase (n-C16:0) (DASYN160), EC 2.7.7.41
   CTP + H+ + 1,2-dihexadecanoyl-sn-glycerol 3-phosphate → CDP-1,2-dihexadecanoylglycerol + Diphosphate  (cytosol)
   Genes: WP_074255487.1 or WP_074258179.1

25. CDPPT160
   CDP-1,2-dihexadecanoylglycerol + Myo-Inositol → CMP + H+ + Phosphatidyl 1D myo inositol  (cytosol)

26. Phosphatidylglycerol synthase (n-C16:0) (PGSA160), EC 2.7.8.5
   CDP-1,2-dihexadecanoylglycerol + Glycerol 3-phosphate → CMP + H+ + Phosphatidylglycerophosphate (dihexadecanoyl, n-C16:0)  (cytosol)
   Genes: WP_074257205.1

27. Phosphatidylglycerol phosphate phosphatase (n-C16:0) (PGPP160), EC 3.1.3.27
   H2O + Phosphatidylglycerophosphate (dihexadecanoyl, n-C16:0) → Phosphatidylglycerol (dihexadecanoyl, n-C16:0) + Phosphate  (cytosol)
   Genes: WP_074255567.1

28. Phosphatidylserine syntase (n-C16:0) (PSSA160), EC 2.7.8.8
   CDP-1,2-dihexadecanoylglycerol + L-Serine → CMP + H+ + Phosphatidylserine (dihexadecanoyl, n-C16:0)  (cytosol)
   Genes: WP_074254931.1

29. Phosphatidylserine decarboxylase (n-C16:0) (PSD160), EC 4.1.1.65
   H+ + Phosphatidylserine (dihexadecanoyl, n-C16:0) → CO2 + Phosphatidylethanolamine (dihexadecanoyl, n-C16:0)  (cytosol)
   Genes: WP_074254930.1

30. Acyl-(acyl carrier protein):phosphate acyltransferase (C16:1) (ACPPAT161)
   H+ + Cis-hexadec-9-enoyl-[acyl-carrier protein] (n-C16:1) + Phosphate → Acyl carrier protein + Hexadecanoyl-phosphate (n-C16:1)  (cytosol)
   Genes: WP_074257626.1 or (WP_074255369.1 and WP_074257626.1)

31. Acyl-phosphate:glycerol-3-phosphate acyltransferase (C16:1) (APG3PAT161)
   Glycerol 3-phosphate + Hexadecanoyl-phosphate (n-C16:1) → 1-hexadec-9-enoyl-sn-glycerol 3-phosphate + H+ + Phosphate  (cytosol)
   Genes: WP_074257194.1

32. 1-hexadec-7-enoyl-sn-glycerol 3-phosphate O-acyltransferase (n-C16:1) (AGPAT161), EC 2.3.1.51
   1-hexadec-9-enoyl-sn-glycerol 3-phosphate + Cis-hexadec-9-enoyl-[acyl-carrier protein] (n-C16:1) → Acyl carrier protein + 1,2-dihexadec-9-enoyl-sn-glycerol 3-phosphate  (cytosol)
   Genes: WP_074254274.1 or WP_074258180.1

33. CDP-diacylglycerol synthetase (n-C16:1) (DASYN161), EC 2.7.7.41
   CTP + H+ + 1,2-dihexadec-9-enoyl-sn-glycerol 3-phosphate → CDP-1,2-dihexadec-9-enoylglycerol + Diphosphate  (cytosol)
   Genes: WP_074255487.1 or WP_074258179.1

34. Phosphatidylglycerol synthase (n-C16:1) (PGSA161), EC 2.7.8.5
   CDP-1,2-dihexadec-9-enoylglycerol + Glycerol 3-phosphate → CMP + H+ + Phosphatidylglycerophosphate (dihexadec-9-enoyl, n-C16:1)  (cytosol)
   Genes: WP_074257205.1

35. Phosphatidylglycerol phosphate phosphatase (n-C16:1) (PGPP161), EC 3.1.3.27
   H2O + Phosphatidylglycerophosphate (dihexadec-9-enoyl, n-C16:1) → Phosphatidylglycerol (dihexadec-9-enoyl, n-C16:1) + Phosphate  (cytosol)
   Genes: WP_074255567.1

36. Acyl-(acyl carrier protein):phosphate acyltransferase (C18:0) (ACPPAT180)
   H+ + Octadecanoyl-ACP (n-C18:0ACP) + Phosphate → Acyl carrier protein + Octadecanoyl-phosphate (n-C18:0)  (cytosol)
   Genes: WP_074257626.1 or (WP_074255369.1 and WP_074257626.1)

37. Acyl-phosphate:glycerol-3-phosphate acyltransferase (C18:0) (APG3PAT180)
   Glycerol 3-phosphate + Octadecanoyl-phosphate (n-C18:0) → 1-octadecanoyl-sn-glycerol 3-phosphate + H+ + Phosphate  (cytosol)
   Genes: WP_074257194.1

38. 1-octadecanoyl-sn-glycerol 3-phosphate O-acyltransferase (n-C18:0) (AGPAT180), EC 2.3.1.51
   1-octadecanoyl-sn-glycerol 3-phosphate + Octadecanoyl-ACP (n-C18:0ACP) → Acyl carrier protein + 1,2-dioctadecanoyl-sn-glycerol 3-phosphate  (cytosol)
   Genes: WP_074254274.1 or WP_074258180.1

39. CDP-diacylglycerol synthetase (n-C18:0) (DASYN180), EC 2.7.7.41
   CTP + H+ + 1,2-dioctadecanoyl-sn-glycerol 3-phosphate → CDP-1,2-dioctadecanoylglycerol + Diphosphate  (cytosol)
   Genes: WP_074255487.1 or WP_074258179.1

40. Phosphatidylglycerol synthase (n-C18:0) (PGSA180), EC 2.7.8.5
   CDP-1,2-dioctadecanoylglycerol + Glycerol 3-phosphate → CMP + H+ + Phosphatidylglycerophosphate (dioctadecanoyl, n-C18:0)  (cytosol)
   Genes: WP_074257205.1

41. Phosphatidylglycerol phosphate phosphatase (n-C18:0) (PGPP180), EC 3.1.3.27
   H2O + Phosphatidylglycerophosphate (dioctadecanoyl, n-C18:0) → Phosphatidylglycerol (dioctadecanoyl, n-C18:0) + Phosphate  (cytosol)
   Genes: WP_074255567.1

42. Phosphatidylserine syntase (n-C18:0) (PSSA180), EC 2.7.8.8
   CDP-1,2-dioctadecanoylglycerol + L-Serine → CMP + H+ + Phosphatidylserine (dioctadecanoyl, n-C18:0)  (cytosol)
   Genes: WP_074254931.1

43. Phosphatidylserine decarboxylase (n-C18:0) (PSD180), EC 4.1.1.65
   H+ + Phosphatidylserine (dioctadecanoyl, n-C18:0) → CO2 + Phosphatidylethanolamine (dioctadecanoyl, n-C18:0)  (cytosol)
   Genes: WP_074254930.1

44. Acyl-(acyl carrier protein):phosphate acyltransferase (C18:1) (ACPPAT181)
   H+ + Cis-octadec-11-enoyl-[acyl-carrier protein] (n-C18:1) + Phosphate → Acyl carrier protein + Octadecanoyl-phosphate (n-C18:1)  (cytosol)
   Genes: WP_074257626.1 or (WP_074255369.1 and WP_074257626.1)

45. Acyl-phosphate:glycerol-3-phosphate acyltransferase (C18:1) (APG3PAT181)
   Glycerol 3-phosphate + Octadecanoyl-phosphate (n-C18:1) → 1-octadec-11-enoyl-sn-glycerol 3-phosphate + H+ + Phosphate  (cytosol)
   Genes: WP_074257194.1

46. 1-octadec-7-enoyl-sn-glycerol 3-phosphate O-acyltransferase (n-C18:1) (AGPAT181), EC 2.3.1.51
   1-octadec-11-enoyl-sn-glycerol 3-phosphate + Cis-octadec-11-enoyl-[acyl-carrier protein] (n-C18:1) → Acyl carrier protein + 1,2-dioctadec-11-enoyl-sn-glycerol 3-phosphate  (cytosol)
   Genes: WP_074254274.1 or WP_074258180.1

47. CDP-diacylglycerol synthetase (n-C18:1) (DASYN181), EC 2.7.7.41
   CTP + H+ + 1,2-dioctadec-11-enoyl-sn-glycerol 3-phosphate → CDP-1,2-dioctadec-11-enoylglycerol + Diphosphate  (cytosol)
   Genes: WP_074255487.1 or WP_074258179.1

48. Phosphatidylglycerol synthase (n-C18:1) (PGSA181), EC 2.7.8.5
   CDP-1,2-dioctadec-11-enoylglycerol + Glycerol 3-phosphate → CMP + H+ + Phosphatidylglycerophosphate (dioctadec-11-enoyl, n-C18:1)  (cytosol)
   Genes: WP_074257205.1

49. Phosphatidylglycerol phosphate phosphatase (n-C18:1) (PGPP181), EC 3.1.3.27
   H2O + Phosphatidylglycerophosphate (dioctadec-11-enoyl, n-C18:1) → Phosphatidylglycerol (dioctadec-11-enoyl, n-C18:1) + Phosphate  (cytosol)
   Genes: WP_074255567.1

50. Aldose reductase (acetol) (ALR4x)
   Acetol + H+ + NADH → (R)-Propane-1,2-diol + NAD+  (cytosol)

51. Diacylglycerol kinase (n-C16:0) (DAGK160), EC 2.7.1.107
   1,2-Diacyl-sn-glycerol (dihexadecanoyl, n-C16:0) + ATP → ADP + H+ + 1,2-dihexadecanoyl-sn-glycerol 3-phosphate  (cytosol)
   Genes: WP_074257746.1

52. Diacylglycerol kinase (n-C18:0) (DAGK180)
   1,2-Diacyl-sn-glycerol (dioctadecanoyl, n-C18:0) + ATP → ADP + H+ + 1,2-dioctadecanoyl-sn-glycerol 3-phosphate  (cytosol)
   Genes: WP_074257746.1

53. Diacylglycerol kinase (n-C18:1) (DAGK181)
   1,2-Diacyl-sn-glycerol (dioctadec-11-enoyl, n-C18:1) + ATP → ADP + H+ + 1,2-dioctadec-11-enoyl-sn-glycerol 3-phosphate  (cytosol)
   Genes: WP_074257746.1

54. Lysophospholipase L2 (2-acylglycerophosphotidate, n-C12:0) (LPLIPAL2A120), EC 3.1.1.5
   2-dodecanoyl-sn-glycerol 3-phosphate + H2O → Dodecanoate (n-C12:0) + Glycerol 3-phosphate + 2 H+  (cytosol)
   Genes: WP_084193135.1

55. 2-acyl-glycerophospho-ethanolamine acyltransferase (n-C12:0) (2AGPEAT120)
   2-Acyl-sn-glycero-3-phosphoethanolamine (n-C12:0) + ATP + Dodecanoate (n-C12:0) → AMP + Phosphatidylethanolamine (didodecanoyl, n-C12:0) + Diphosphate  (cytosol)
   Genes: WP_074258180.1

56. Glycerol-3-phosphate acyltransferase (C12:0) (G3PAT120), EC 2.3.1.15
   Dodecanoyl-ACP (n-C12:0ACP) + Glycerol 3-phosphate → 1-dodecanoyl-sn-glycerol 3-phosphate + Acyl carrier protein  (cytosol)
   Genes: WP_074254605.1

57. Glycerol-3-phosphate acyltransferase (C14:0) (G3PAT140), EC 2.3.1.15
   Glycerol 3-phosphate + Myristoyl-ACP (n-C14:0ACP) → 1-tetradecanoyl-sn-glycerol 3-phosphate + Acyl carrier protein  (cytosol)
   Genes: WP_074254605.1

58. Glycerol-3-phosphate acyltransferase (C14:1) (G3PAT141), EC 2.3.1.15
   Glycerol 3-phosphate + Cis-tetradec-7-enoyl-[acyl-carrier protein] (n-C14:1) → 1-tetradec-7-enoyl-sn-glycerol 3-phosphate + Acyl carrier protein  (cytosol)
   Genes: WP_074254605.1

59. Glycerol-3-phosphate acyltransferase (C16:0) (G3PAT160), EC 2.3.1.15
   Glycerol 3-phosphate + Palmitoyl-ACP (n-C16:0ACP) → 1-hexadecanoyl-sn-glycerol 3-phosphate + Acyl carrier protein  (cytosol)
   Genes: WP_074254605.1

60. Glycerol-3-phosphate acyltransferase (C16:1) (G3PAT161), EC 2.3.1.15
   Glycerol 3-phosphate + Cis-hexadec-9-enoyl-[acyl-carrier protein] (n-C16:1) → 1-hexadec-9-enoyl-sn-glycerol 3-phosphate + Acyl carrier protein  (cytosol)
   Genes: WP_074254605.1

61. Glycerol-3-phosphate acyltransferase (C18:0) (G3PAT180), EC 2.3.1.15
   Glycerol 3-phosphate + Octadecanoyl-ACP (n-C18:0ACP) → 1-octadecanoyl-sn-glycerol 3-phosphate + Acyl carrier protein  (cytosol)
   Genes: WP_074254605.1

62. Glycerol-3-phosphate acyltransferase (C18:1) (G3PAT181), EC 2.3.1.15
   Glycerol 3-phosphate + Cis-octadec-11-enoyl-[acyl-carrier protein] (n-C18:1) → 1-octadec-11-enoyl-sn-glycerol 3-phosphate + Acyl carrier protein  (cytosol)
   Genes: WP_074254605.1

63. Glycerol-3-phosphate dehydrogenase (NAD) (G3PD1), EC 1.1.1.94
   Glycerol 3-phosphate + NAD+ ⇌ Dihydroxyacetone phosphate + H+ + NADH  (cytosol)
   Genes: WP_074257388.1

64. Glycerol-3-phosphate dehydrogenase (NADP) (G3PD2_1), EC 1.1.1.94
   Dihydroxyacetone phosphate + H+ + NADPH → Glycerol 3-phosphate + NADP+  (cytosol)
   Genes: WP_074257388.1

65. Lysophospholipase L2 (2-acylglycerophosphotidate, n-C14:1) (LPLIPAL2A141), EC 3.1.1.5
   2-tetradec-7-enoyl-sn-glycerol 3-phosphate + H2O → Glycerol 3-phosphate + 2 H+ + Tetradecenoate (n-C14:1)  (cytosol)
   Genes: WP_084193135.1

66. 2-acyl-glycerophospho-ethanolamine acyltransferase (n-C14:1) (2AGPEAT141)
   2-Acyl-sn-glycero-3-phosphoethanolamine (n-C14:1) + ATP + Tetradecenoate (n-C14:1) → AMP + Phosphatidylethanolamine (ditetradec-7-enoyl, n-C14:1) + Diphosphate  (cytosol)
   Genes: WP_074258180.1

67. Lysophospholipase L2 (2-acylglycerophosphotidate, n-C18:1) (LPLIPAL2A181)
   2-octadec-11-enoyl-sn-glycerol 3-phosphate + H2O → Glycerol 3-phosphate + 2 H+ + Octadecenoate (n-C18:1)  (cytosol)
   Genes: WP_084193135.1

68. 2-acyl-glycerophospho-ethanolamine acyltransferase (n-C18:1) (2AGPEAT181)
   2-Acyl-sn-glycero-3-phosphoethanolamine (n-C18:1) + ATP + Octadecenoate (n-C18:1) → AMP + Phosphatidylethanolamine (dioctadec-11-enoyl, n-C18:1) + Diphosphate  (cytosol)
   Genes: WP_074258180.1

69. Lysophospholipase L2 (2-acylglycerophosphoethanolamine, n-C16:0) (LPLIPAL2E160), EC 3.1.1.5
   2-Acyl-sn-glycero-3-phosphoethanolamine (n-C16:0) + H2O → Sn-Glycero-3-phosphoethanolamine + H+ + Hexadecanoate (n-C16:0)  (cytosol)
   Genes: WP_084193135.1

70. Glycerophosphodiester phosphodiesterase (Glycerophosphoethanolamine) (GPDDA2), EC 3.1.4.46
   Sn-Glycero-3-phosphoethanolamine + H2O → Ethanolamine + Glycerol 3-phosphate + H+  (cytosol)
   Genes: WP_074255148.1 or WP_074256965.1

71. Lysophospholipase L2 (2-acylglycerophosphoethanolamine, n-C18:0) (LPLIPAL2E180), EC 3.1.1.5
   2-Acyl-sn-glycero-3-phosphoethanolamine (n-C18:0) + H2O → Sn-Glycero-3-phosphoethanolamine + H+ + Octadecanoate (n-C18:0)  (cytosol)
   Genes: WP_084193135.1

72. 2-acyl-glycerophospho-ethanolamine acyltransferase (n-C18:0) (2AGPEAT180), EC 2.3.1.40
   2-Acyl-sn-glycero-3-phosphoethanolamine (n-C18:0) + ATP + Octadecanoate (n-C18:0) → AMP + Phosphatidylethanolamine (dioctadecanoyl, n-C18:0) + Diphosphate  (cytosol)
   Genes: WP_074258180.1

73. Phosphatidylglycerol phosphate phosphatase (periplasm, n-C14:0) (PGPP120pp), EC 3.1.3.27
   H2O + Phosphatidylglycerophosphate (didodecanoyl, n-C12:0) → Phosphatidylglycerol (didodecanoyl, n-C12:0) + Phosphate  (periplasm)
   Genes: WP_074255567.1

74. Cardiolipin synthase (periplasmic, n-C12:0) (CLPNS120pp)
   2 Phosphatidylglycerol (didodecanoyl, n-C12:0) ⇌ Cardiolipin (tetradodecanoyl, n-C12:0) + Glycerol  (periplasm)
   Genes: WP_084193117.1

75. Cardiolipin hydrolase (periplasm, n-C12:0) (CLPNH120pp)
   Cardiolipin (tetradodecanoyl, n-C12:0) + H2O → H+ + 1,2-didodecanoyl-sn-glycerol 3-phosphate + Phosphatidylglycerol (didodecanoyl, n-C12:0)  (periplasm)

76. Phospholipase A1 (phosphatidate, n-C12:0) (periplasm) (PLIPA1A120pp), EC 3.1.1.32
   H2O + 1,2-didodecanoyl-sn-glycerol 3-phosphate → 2-dodecanoyl-sn-glycerol 3-phosphate + Dodecanoate (n-C12:0)  (periplasm)

77. Phospholipase A2 (phosphatidate, n-C12:0) (periplasm) (PLIPA2A120pp), EC 3.1.1.4
   H2O + 1,2-didodecanoyl-sn-glycerol 3-phosphate → 1-dodecanoyl-sn-glycerol 3-phosphate + Dodecanoate (n-C12:0) + H+  (periplasm)

78. Lysophospholipase L1 (2-acylglycerophosphotidate, n-C12:0) (periplasm) (LPLIPAL1A120pp), EC 3.1.1.5
   1-dodecanoyl-sn-glycerol 3-phosphate + H2O → Dodecanoate (n-C12:0) + Glycerol 3-phosphate + H+  (periplasm)
   Genes: WP_074257955.1

79. Cardiolipin synthase (periplasmic, n-C14:0) (CLPNS140pp)
   2 Phosphatidylglycerol (ditetradecanoyl, n-C14:0) ⇌ Cardiolipin (tetratetradecanoyl, n-C14:0) + Glycerol  (periplasm)
   Genes: WP_084193117.1

80. Cardiolipin hydrolase (periplasm, n-C14:0) (CLPNH140pp)
   Cardiolipin (tetratetradecanoyl, n-C14:0) + H2O → H+ + 1,2-ditetradecanoyl-sn-glycerol 3-phosphate + Phosphatidylglycerol (ditetradecanoyl, n-C14:0)  (periplasm)

81. Phospholipase A2 (phosphatidate, n-C14:0) (periplasm) (PLIPA2A140pp), EC 3.1.1.4
   H2O + 1,2-ditetradecanoyl-sn-glycerol 3-phosphate → 1-tetradecanoyl-sn-glycerol 3-phosphate + H+ + Tetradecanoate (n-C14:0)  (periplasm)

82. Lysophospholipase L1 (2-acylglycerophosphotidate, n-C14:0) (periplasm) (LPLIPAL1A140pp), EC 3.1.1.5
   1-tetradecanoyl-sn-glycerol 3-phosphate + H2O → Glycerol 3-phosphate + H+ + Tetradecanoate (n-C14:0)  (periplasm)
   Genes: WP_074257955.1

83. Cardiolipin synthase (periplasmic, n-C14:1) (CLPNS141pp)
   2 Phosphatidylglycerol (ditetradec-7-enoyl, n-C14:1) ⇌ Cardiolipin (tetratetradec-7-enoyl, n-C14:1) + Glycerol  (periplasm)
   Genes: WP_084193117.1

84. Cardiolipin hydrolase (periplasm, n-C14:1) (CLPNH141pp)
   Cardiolipin (tetratetradec-7-enoyl, n-C14:1) + H2O → H+ + 1,2-ditetradec-7-enoyl-sn-glycerol 3-phosphate + Phosphatidylglycerol (ditetradec-7-enoyl, n-C14:1)  (periplasm)

85. Phospholipase A1 (phosphatidate, n-C14:1) (periplasm) (PLIPA1A141pp), EC 3.1.1.32
   H2O + 1,2-ditetradec-7-enoyl-sn-glycerol 3-phosphate → 2-tetradec-7-enoyl-sn-glycerol 3-phosphate + Tetradecenoate (n-C14:1)  (periplasm)

86. Phospholipase A2 (phosphatidate, n-C14:1) (periplasm) (PLIPA2A141pp), EC 3.1.1.4
   H2O + 1,2-ditetradec-7-enoyl-sn-glycerol 3-phosphate → 1-tetradec-7-enoyl-sn-glycerol 3-phosphate + H+ + Tetradecenoate (n-C14:1)  (periplasm)

87. Lysophospholipase L1 (2-acylglycerophosphotidate, n-C14:1) (periplasm) (LPLIPAL1A141pp), EC 3.1.1.5
   1-tetradec-7-enoyl-sn-glycerol 3-phosphate + H2O → Glycerol 3-phosphate + H+ + Tetradecenoate (n-C14:1)  (periplasm)
   Genes: WP_074257955.1

88. Cardiolipin synthase (periplasmic, n-C16:0) (CLPNS160pp)
   2 Phosphatidylglycerol (dihexadecanoyl, n-C16:0) ⇌ Cardiolipin (tetrahexadecanoyl, n-C16:0) + Glycerol  (periplasm)
   Genes: WP_084193117.1

89. Cardiolipin hydrolase (periplasm, n-C16:0) (CLPNH160pp)
   Cardiolipin (tetrahexadecanoyl, n-C16:0) + H2O → H+ + 1,2-dihexadecanoyl-sn-glycerol 3-phosphate + Phosphatidylglycerol (dihexadecanoyl, n-C16:0)  (periplasm)

90. Phospholipase A2 (phosphatidate, n-C16:0) (periplasm) (PLIPA2A160pp), EC 3.1.1.4
   H2O + 1,2-dihexadecanoyl-sn-glycerol 3-phosphate → 1-hexadecanoyl-sn-glycerol 3-phosphate + H+ + Hexadecanoate (n-C16:0)  (periplasm)

91. Lysophospholipase L1 (2-acylglycerophosphotidate, n-C16:0) (periplasm) (LPLIPAL1A160pp), EC 3.1.1.5
   1-hexadecanoyl-sn-glycerol 3-phosphate + H2O → Glycerol 3-phosphate + H+ + Hexadecanoate (n-C16:0)  (periplasm)
   Genes: WP_074257955.1

92. Cardiolipin synthase (periplasmic, n-C16:1) (CLPNS161pp)
   2 Phosphatidylglycerol (dihexadec-9-enoyl, n-C16:1) ⇌ Cardiolipin (tetrahexadec-9-enoyl, n-C16:1) + Glycerol  (periplasm)
   Genes: WP_084193117.1

93. Cardiolipin hydrolase (periplasm, n-C16:1) (CLPNH161pp)
   Cardiolipin (tetrahexadec-9-enoyl, n-C16:1) + H2O → H+ + 1,2-dihexadec-9-enoyl-sn-glycerol 3-phosphate + Phosphatidylglycerol (dihexadec-9-enoyl, n-C16:1)  (periplasm)

94. Phospholipase A2 (phosphatidate, n-C16:1) (periplasm) (PLIPA2A161pp)
   H2O + 1,2-dihexadec-9-enoyl-sn-glycerol 3-phosphate → 1-hexadec-9-enoyl-sn-glycerol 3-phosphate + H+ + Hexadecenoate (n-C16:1)  (periplasm)

95. Lysophospholipase L1 (2-acylglycerophosphotidate, n-C16:1) (periplasm) (LPLIPAL1A161pp)
   1-hexadec-9-enoyl-sn-glycerol 3-phosphate + H2O → Glycerol 3-phosphate + H+ + Hexadecenoate (n-C16:1)  (periplasm)
   Genes: WP_074257955.1

96. Cardiolipin synthase (periplasmic, n-C18:0) (CLPNS180pp)
   2 Phosphatidylglycerol (dioctadecanoyl, n-C18:0) ⇌ Cardiolipin (tetraoctadecanoyl, n-C18:0) + Glycerol  (periplasm)
   Genes: WP_084193117.1

97. Cardiolipin hydrolase (periplasm, n-C18:0) (CLPNH180pp)
   Cardiolipin (tetraoctadecanoyl, n-C18:0) + H2O → H+ + 1,2-dioctadecanoyl-sn-glycerol 3-phosphate + Phosphatidylglycerol (dioctadecanoyl, n-C18:0)  (periplasm)

98. Phosphatidate phosphatase (periplasmic, n-C18:0) (PAPA180pp)
   H2O + 1,2-dioctadecanoyl-sn-glycerol 3-phosphate → 1,2-Diacyl-sn-glycerol (dioctadecanoyl, n-C18:0) + Phosphate  (periplasm)

99. Phospholipase A2 (phosphatidate, n-C18:0) (periplasm) (PLIPA2A180pp), EC 3.1.1.4
   H2O + 1,2-dioctadecanoyl-sn-glycerol 3-phosphate → 1-octadecanoyl-sn-glycerol 3-phosphate + H+ + Octadecanoate (n-C18:0)  (periplasm)

100. Lysophospholipase L1 (2-acylglycerophosphotidate, n-C18:0) (periplasm) (LPLIPAL1A180pp), EC 3.1.1.5
   1-octadecanoyl-sn-glycerol 3-phosphate + H2O → Glycerol 3-phosphate + H+ + Octadecanoate (n-C18:0)  (periplasm)
   Genes: WP_074257955.1

101. Cardiolipin synthase (periplasmic, n-C18:1) (CLPNS181pp)
   2 Phosphatidylglycerol (dioctadec-11-enoyl, n-C18:1) ⇌ Cardiolipin (tetraoctadec-11-enoyl, n-C18:1) + Glycerol  (periplasm)
   Genes: WP_084193117.1

102. Cardiolipin hydrolase (periplasm, n-C18:1) (CLPNH181pp)
   Cardiolipin (tetraoctadec-11-enoyl, n-C18:1) + H2O → H+ + 1,2-dioctadec-11-enoyl-sn-glycerol 3-phosphate + Phosphatidylglycerol (dioctadec-11-enoyl, n-C18:1)  (periplasm)

103. Phosphatidate phosphatase (periplasmic, n-C18:1) (PAPA181pp)
   H2O + 1,2-dioctadec-11-enoyl-sn-glycerol 3-phosphate → 1,2-Diacyl-sn-glycerol (dioctadec-11-enoyl, n-C18:1) + Phosphate  (periplasm)

104. Phospholipase A1 (phosphatidate, n-C18:1) (periplasm) (PLIPA1A181pp)
   H2O + 1,2-dioctadec-11-enoyl-sn-glycerol 3-phosphate → 2-octadec-11-enoyl-sn-glycerol 3-phosphate + Octadecenoate (n-C18:1)  (periplasm)

105. Phospholipase A2 (phosphatidate, n-C18:1) (periplasm) (PLIPA2A181pp)
   H2O + 1,2-dioctadec-11-enoyl-sn-glycerol 3-phosphate → 1-octadec-11-enoyl-sn-glycerol 3-phosphate + H+ + Octadecenoate (n-C18:1)  (periplasm)

106. Lysophospholipase L1 (2-acylglycerophosphotidate, n-C18:1) (periplasm) (LPLIPAL1A181pp)
   1-octadec-11-enoyl-sn-glycerol 3-phosphate + H2O → Glycerol 3-phosphate + H+ + Octadecenoate (n-C18:1)  (periplasm)
   Genes: WP_074257955.1

107. Phosphatidylglycerol phosphate phosphatase (periplasm, n-C14:0) (PGPP140pp)
   H2O + Phosphatidylglycerophosphate (ditetradecanoyl, n-C14:0) → Phosphatidylglycerol (ditetradecanoyl, n-C14:0) + Phosphate  (periplasm)
   Genes: WP_074255567.1

108. Phosphatidylglycerol phosphate phosphatase (periplasm, n-C14:1) (PGPP141pp)
   H2O + Phosphatidylglycerophosphate (ditetradec-7-enoyl, n-C14:1) → Phosphatidylglycerol (ditetradec-7-enoyl, n-C14:1) + Phosphate  (periplasm)
   Genes: WP_074255567.1

109. Phosphatidylglycerol phosphate phosphatase (periplasm, n-C16:0) (PGPP160pp), EC 3.1.3.27
   H2O + Phosphatidylglycerophosphate (dihexadecanoyl, n-C16:0) → Phosphatidylglycerol (dihexadecanoyl, n-C16:0) + Phosphate  (periplasm)
   Genes: WP_074255567.1

110. Phosphatidylglycerol phosphate phosphatase (periplasm, n-C16:1) (PGPP161pp), EC 3.1.3.27
   H2O + Phosphatidylglycerophosphate (dihexadec-9-enoyl, n-C16:1) → Phosphatidylglycerol (dihexadec-9-enoyl, n-C16:1) + Phosphate  (periplasm)
   Genes: WP_074255567.1

111. Phosphatidylglycerol phosphate phosphatase (periplasm, n-C18:0) (PGPP180pp), EC 3.1.3.27
   H2O + Phosphatidylglycerophosphate (dioctadecanoyl, n-C18:0) → Phosphatidylglycerol (dioctadecanoyl, n-C18:0) + Phosphate  (periplasm)
   Genes: WP_074255567.1

112. Phosphatidylglycerol phosphate phosphatase (periplasm, n-C18:1) (PGPP181pp), EC 3.1.3.27
   H2O + Phosphatidylglycerophosphate (dioctadec-11-enoyl, n-C18:1) → Phosphatidylglycerol (dioctadec-11-enoyl, n-C18:1) + Phosphate  (periplasm)
   Genes: WP_074255567.1

113. Phospholipase A1 (phosphatidylethanolamine, n-C12:0) (periplasm) (PLIPA1E120pp)
   H2O + Phosphatidylethanolamine (didodecanoyl, n-C12:0) → 2-Acyl-sn-glycero-3-phosphoethanolamine (n-C12:0) + Dodecanoate (n-C12:0) + H+  (periplasm)

114. Phospholipase A1 (phosphatidylethanolamine, n-C14:0) (periplasm) (PLIPA1E140pp)
   H2O + Phosphatidylethanolamine (ditetradecanoyl, n-C14:0) → 2-Acyl-sn-glycero-3-phosphoethanolamine (n-C14:0) + H+ + Tetradecanoate (n-C14:0)  (periplasm)

115. Phospholipase A1 (phosphatidylethanolamine, n-C14:1) (periplasm) (PLIPA1E141pp)
   H2O + Phosphatidylethanolamine (ditetradec-7-enoyl, n-C14:1) → 2-Acyl-sn-glycero-3-phosphoethanolamine (n-C14:1) + H+ + Tetradecenoate (n-C14:1)  (periplasm)

116. Phospholipase A1 (phosphatidylethanolamine, n-C16:1) (periplasm) (PLIPA1E161pp)
   H2O + Phosphatidylethanolamine (dihexadec-9enoyl, n-C16:1) → 2-Acyl-sn-glycero-3-phosphoethanolamine (n-C16:1) + H+ + Hexadecenoate (n-C16:1)  (periplasm)

117. Phospholipase A1 (phosphatidylethanolamine, n-C18:0) (periplasm) (PLIPA1E180pp), EC 3.1.1.32
   H2O + Phosphatidylethanolamine (dioctadecanoyl, n-C18:0) → 2-Acyl-sn-glycero-3-phosphoethanolamine (n-C18:0) + H+ + Octadecanoate (n-C18:0)  (periplasm)

118. Phospholipase A1 (phosphatidylethanolamine, n-C18:1) (periplasm) (PLIPA1E181pp)
   H2O + Phosphatidylethanolamine (dioctadec-11-enoyl, n-C18:1) → 2-Acyl-sn-glycero-3-phosphoethanolamine (n-C18:1) + H+ + Octadecenoate (n-C18:1)  (periplasm)

119. Phospholipase A2 (phosphatidylethanolamine, n-C16:0) (periplasm) (PLIPA2E160pp)
   H2O + Phosphatidylethanolamine (dihexadecanoyl, n-C16:0) → 1-Acyl-sn-glycero-3-phosphoethanolamine (n-C16:0) + H+ + Hexadecanoate (n-C16:0)  (periplasm)

120. Lysophospholipase L1 (2-acylglycerophosphoethanolamine, n-C16:0) (periplasm) (LPLIPAL1E160pp)
   1-Acyl-sn-glycero-3-phosphoethanolamine (n-C16:0) + H2O → Sn-Glycero-3-phosphoethanolamine + H+ + Hexadecanoate (n-C16:0)  (periplasm)
   Genes: WP_074257955.1

121. Sulfite reductase (SO3R)
   5 H+ + 3 NADH + Sulfite → 3 H2O + Hydrogen sulfide + 3 NAD+  (cytosol)